Pathway: Teichoic acid biosynthesis - Cronobacter sakazakii ES15
KEGG pathway csk00552
Organism: Cronobacter sakazakii ES15 (Prokaryotes > Bacteria > Enterobacteria > Cronobacter)
The steps and any description are KEGG's general ones. This genome's genes are matched to them by orthology.
Class: Metabolism > Glycan biosynthesis and metabolism

Teichoic acids (TAs) are a class of cell surface glycopolymers found in the cell wall of Gram-positive bacteria. They are anionic polymers consisting of glycerol phosphate (GroP) or ribitol phosphate (RboP) repeat units linked by phosphodiester bonds. There are two types of teichoic acids: wall teichoic acid (WTA), which is attached to peptidoglycan by a disaccharide linkage unit, and lipoteichoic acid (LTA), which is attached to the plasma membrane by the Glc-DAG anchor. The repat units of both WTA and LTA may further be modified by glycosyl residues and/or D-alanine esters, generating structural variations.

[Reactions]
  di-trans,poly-cis-Undecaprenyl diphosphate => di-trans,poly-cis-Undecaprenyl phosphate. di-trans,poly-cis-Undecaprenyl diphosphate + H2O <=> di-trans,poly-cis-Undecaprenyl phosphate + Orthophosphate (R05627, EC 3.6.1.27). Catalysed by undecaprenyl-diphosphatase: bacA (ES15_0633); undecaprenyl-diphosphatase: ES15_2595.
  UDP-N-acetyl-D-glucosamine + di-trans,poly-cis-Undecaprenyl phosphate => N-Acetyl-alpha-D-glucosaminyl-diphospho-ditrans,octacis-undecaprenol. UDP-N-acetyl-D-glucosamine + di-trans,poly-cis-Undecaprenyl phosphate <=> N-Acetyl-alpha-D-glucosaminyl-diphospho-ditrans,octacis-undecaprenol + UMP (R12859, EC 2.7.8.33). Catalysed by UDP-GlcNAc:undecaprenyl-phosphate/decaprenyl-phosphate GlcNAc-1-phosphate transferase: wecA (ES15_3699).

[Compounds on the reference map, across all species]
UDP-N-acetyl-alpha-D-glucosamine; Choline; D-Alanine; CDP-choline; Phosphatidylglycerol; CDP-glycerol; Choline phosphate; 1,2-Diacyl-sn-glycerol; CDP-ribitol; di-trans,poly-cis-Undecaprenyl diphosphate; UDP-2-acetamido-4-dehydro-2,6-dideoxyglucose; di-trans,poly-cis-Undecaprenyl phosphate; N-Acetyl-beta-D-mannosaminyl-(1->4)-N-acetyl-alpha-D-glucosaminyl-diphospho-ditrans,octacis-undecaprenol; UDP-D-glucose; UDP-D-galactose; UDP-N-acetyl-D-glucosamine; UDP-N-acetyl-D-galactosamine; UDP-N-acetyl-D-mannosamine; beta-GlcNAc-P-undecaprenol; N-Acetyl-alpha-D-glucosaminyl-diphospho-ditrans,octacis-undecaprenol; 4-O-[(2R)-1-Glycerophospho]-N-acetyl-beta-D-mannosaminyl-(1->4)-N-acetyl-alpha-D-glucosaminyl-diphospho-ditrans,octacis-undecaprenol; PolyGroP-WTA; alpha-Glycosylated WTA; Und-PP-GlcNAc-ManNAc-GroP-RboP; PolyRboP-WTA; beta-Glycosylated WTA; (Ala)1 (Glc)1 (GlcNAc)1 (Gro)1 (ManNAc)1 (Rib-ol)2 (*)1 (P)3 (PP-Und)1; (GlcNAc)1 (Gro)2 (ManNAc)1 (P)2 (PP-Und)1; (GlcNAc)1 (Gro)2 (ManNAc)1 (Rib-ol)1 (*)1 (P)3 (PP-Und)1; alpha-O-GlcNAcylated WTA; (Ala)1 (GlcNAc)2 (Gro)2 (ManNAc)1 (Rib-ol)1 (*)1 (P)3 (PP-Und)1; beta-O-GlcNAcylated WTA; (Ala)1 (GlcNAc)2 (Gro)2 (ManNAc)1 (Rib-ol)1 (*)1 (P)3 (PP-Und)1; (GlcNAc)2 (Gro)2 (ManNAc)1 (Rib-ol)1 (*)1 (P)3 (PP-Und)1; (Ala)1 (GlcNAc)2 (Gro)2 (ManNAc)1 (Rib-ol)1 (*)1 (P)3 (PP-Und)1; (Ala)1 (Glc)1 (GlcNAc)1 (Gro)2 (ManNAc)1 (*)1 (P)2 (PP-Und)1; beta-Glc-DAG; Glc2-DAG; GroP-Glc2DAG; Polyglycerolphosphate lipoteichoic acid; (DAG)1 (Glc)2 (GlcNAc)1 (Gro)2 (*)1 (P)2; (Ala)1 (DAG)1 (Glc)2 (GlcNAc)1 (Gro)2 (*)1 (P)2; alpha-Glc-DAG; GalGlc-DAG; GroP-Gal-Glc-DAG; Polyglycerolphosphate lipoteichoic acid; Und-P-Gal; (DAG)1 (Gal)2 (Glc)1 (Gro)2 (*)1 (P)2; (Ala)1 (DAG)1 (Gal)2 (Glc)1 (Gro)2 (*)1 (P)2; UDP-AATGal; (FucNAc4N)1 (PP-Und)1; (FucNAc4N)1 (Glc)1 (PP-Und)1; (FucNAc4N)1 (Glc)1 (Rib-ol)1 (P)1 (PP-Und)1; (FucNAc4N)1 (GalNAc)1 (Glc)1 (Rib-ol)1 (P)1 (PP-Und)1; (FucNAc4N)1 (GalNAc)2 (Glc)1 (Rib-ol)1 (P)1 (PP-Und)1; (Cho)1 (FucNAc4N)1 (GalNAc)2 (Glc)1 (Rib-ol)1 (P)2 (PP-Und)1; (Cho)2 (FucNAc4N)1 (GalNAc)2 (Glc)1 (Rib-ol)1 (P)3 (PP-Und)1; (Cho)4 (FucNAc4N)2 (GalNAc)4 (Glc)2 (Rib-ol)2 (*)1 (P)6 (PP-Und)1; (Cho)4 (DAG)1 (FucNAc4N)2 (GalNAc)4 (Glc)3 (Rib-ol)2 (*)1 (P)6

[Related pathways]
  Glycerolipid metabolism; Terpenoid backbone biosynthesis
